Reactions with no subsystem in Paraburkholderia fungorum (part 1 of 2)
Subsystem of Paraburkholderia_fungorum_MAG_06_testmultiplegenomes (TheMEMOLab/SalmonMicrobialGenomeAtlas_SMGA), a genome-scale metabolic model of Paraburkholderia fungorum. It holds 217 reactions and 157 genes.

1. Ferrocytochrome c oxygen oxidoreductase (R_rxn00058), EC 1.7.2.1, 1.9.3.1
   4 H+ + O2 + 4 Ferrocytochrome c-553 -> 2 H2O + 4 Ferricytochrome c-553  (cytosol)
   Genes: Paraburkholderia_fungorum_MAG_06__testmultiplegenomes.RAST.CDS.868 or Paraburkholderia_fungorum_MAG_06__testmultiplegenomes.RAST.CDS.863 or Paraburkholderia_fungorum_MAG_06__testmultiplegenomes.RAST.CDS.867

2. polyphosphate kinase (R_rxn00104), EC 2.7.4.1
   ATP + H+ + Diphosphate <-> ADP + Inorganic triphosphate  (cytosol)
   Genes: Paraburkholderia_fungorum_MAG_06__testmultiplegenomes.RAST.CDS.1548

3. adenylate kinase Inorganic triphosphate (R_rxn10052)
   AMP + Inorganic triphosphate <-> ADP + Diphosphate  (cytosol)
   Genes: Paraburkholderia_fungorum_MAG_06__testmultiplegenomes.RAST.CDS.1725

4. R_rxn42230, EC 2.5.1.17
   2 ATP + Reduced-Flavoproteins + 2 Cbi(II) <-> 3 H+ + 2 Inorganic triphosphate + 2 Adenosyl cobinamide + Oxidized-Flavoproteins  (cytosol)
   Genes: Paraburkholderia_fungorum_MAG_06__testmultiplegenomes.RAST.CDS.1010 or Paraburkholderia_fungorum_MAG_06__testmultiplegenomes.RAST.CDS.1010

5. D mannose 6 phosphate aldose ketose isomerase (R_rxn00559), EC 5.3.1.8
   D-Mannose 6-phosphate <-> D-Fructose 6-phosphate  (cytosol)
   Genes: Paraburkholderia_fungorum_MAG_06__testmultiplegenomes.RAST.CDS.1959 or Paraburkholderia_fungorum_MAG_06__testmultiplegenomes.RAST.CDS.2099 or Paraburkholderia_fungorum_MAG_06__testmultiplegenomes.RAST.CDS.2442

6. Lactose galactohydrolase (R_rxn00816), EC 3.2.1.108, 3.2.1.23
   H2O + Lactose <-> D-Glucose + D-Galactose  (cytosol)
   Genes: Paraburkholderia_fungorum_MAG_06__testmultiplegenomes.RAST.CDS.2475

7. D glucose aldose ketose isomerase (R_rxn00223), EC 5.3.1.5
   D-Glucose <-> D-Fructose  (cytosol)
   Genes: Paraburkholderia_fungorum_MAG_06__testmultiplegenomes.RAST.CDS.239

8. ATP D fructose 6 phosphotransferase (R_rxn00547), EC 2.7.1.1, 2.7.1.4
   ATP + D-Fructose -> H+ + ADP + D-Fructose 6-phosphate  (cytosol)
   Genes: Paraburkholderia_fungorum_MAG_06__testmultiplegenomes.RAST.CDS.508

9. Amylomaltase maltohexaose (R_rxn08129), EC 2.4.1.25
   Maltose + Maltohexaose <-> D-Glucose + Maltoheptaose  (cytosol)
   Genes: Paraburkholderia_fungorum_MAG_06__testmultiplegenomes.RAST.CDS.134

10. 3 Phospho D glyceroyl phosphate phosphohydrolase (R_rxn01103), EC 3.6.1.7
   H2O + 3-Phospho-D-glyceroyl phosphate -> H+ + Phosphate + 3-Phospho-D-glycerate  (cytosol)
   Genes: Paraburkholderia_fungorum_MAG_06__testmultiplegenomes.RAST.CDS.1889

11. 3 Hydroxy 2 methylpropanoate NAD plus oxidoreductase (R_rxn01480), EC 1.1.1.31
   NAD+ + 3-Hydroxy-2-methylpropanoate <-> H+ + NADH + 2-Methyl-3-oxopropanoate  (cytosol)
   Genes: Paraburkholderia_fungorum_MAG_06__testmultiplegenomes.RAST.CDS.2447

12. O Succinylbenzoyl CoA 1 4 dihydroxy 2 naphthoate lyase (R_rxn02898), EC 4.1.3.36
   O-Succinylbenzoyl-CoA -> CoA + 1,4-Dihydroxy-2-naphthoate  (cytosol)
   Genes: unknown gene

13. ATP L selenomethione S adenosyltransferase (R_rxn03264), EC 2.5.1.6
   ATP + H2O + Selenomethionine -> H+ + Phosphate + Diphosphate + Se-Adenosylselenomethionine  (cytosol)
   Genes: Paraburkholderia_fungorum_MAG_06__testmultiplegenomes.RAST.CDS.2210

14. R05613 (R_rxn03892), EC 2.5.1.-, 2.5.1.33
   Isopentenyl diphosphate + All trans Pentaprenyl diphosphate -> H+ + Diphosphate + All trans Hexaprenyl diphosphate  (cytosol)
   Genes: Paraburkholderia_fungorum_MAG_06__testmultiplegenomes.RAST.CDS.1303

15. R05612 (R_rxn03891), EC 2.5.1.-, 2.5.1.30
   Isopentenyl diphosphate + All trans Hexaprenyl diphosphate -> H+ + Diphosphate + All-trans-Heptaprenyl diphosphate  (cytosol)
   Genes: Paraburkholderia_fungorum_MAG_06__testmultiplegenomes.RAST.CDS.1303

16. ATP 5 dehydro 2 deoxy D gluconate 6 phosphotransferase (R_rxn03932)
   ATP + 2-Deoxy-5-keto-D-gluconic acid -> H+ + ADP + 2-Deoxy-5-keto-D-gluconic acid 6-phosphate  (cytosol)
   Genes: Paraburkholderia_fungorum_MAG_06__testmultiplegenomes.RAST.CDS.1505

17. nitric oxide NADPH2 oxygen oxidoreductase (R_rxn03990), EC 1.14.12.17
   2 O2 + NADH + 2 Nitric oxide -> H+ + NAD+ + 2 Nitrate  (cytosol)
   Genes: Paraburkholderia_fungorum_MAG_06__testmultiplegenomes.RAST.CDS.1009

18. nitric oxide NADPH2 oxygen oxidoreductase (R_rxn03991), EC 1.14.12.17
   2 O2 + NADPH + 2 Nitric oxide -> H+ + NADP+ + 2 Nitrate  (cytosol)
   Genes: Paraburkholderia_fungorum_MAG_06__testmultiplegenomes.RAST.CDS.1009

19. threo 3 hydroxy L aspartate ammonia lyase (R_rxn04011), EC 4.3.1.16
   t3hasp <-> Ammonium + Oxaloacetate  (cytosol)
   Genes: Paraburkholderia_fungorum_MAG_06__testmultiplegenomes.RAST.CDS.1848

20. R06063 (R_rxn04132)
   H2O + 5-Hydroxyisourate -> H+ + CO2 + alltn_R  (cytosol)
   Genes: unknown gene

21. R06064 (R_rxn04133)
   H2O + 5-Hydroxyisourate -> H+ + CO2 + Allantoin  (cytosol)
   Genes: unknown gene

22. menaquinone biosynthesis protein related (R_rxn04675), EC 2.5.1.64, 4.1.1.71, 4.1.3.-
   H+ + 2-Oxoglutarate + Isochorismate -> CO2 + Pyruvate + 2-Succinyl-6-hydroxy-2,4-cyclohexadiene-1-carboxylate  (cytosol)
   Genes: unknown gene

23. CTP pyruvate 2 O phosphotransferase (R_rxn00411), EC 2.7.1.40
   Pyruvate + CTP -> H+ + Phosphoenolpyruvate + CDP  (cytosol)
   Genes: Paraburkholderia_fungorum_MAG_06__testmultiplegenomes.RAST.CDS.1491

24. UTP pyruvate 2 O phosphotransferase (R_rxn00460), EC 2.7.1.40
   UTP + Pyruvate -> H+ + UDP + Phosphoenolpyruvate  (cytosol)
   Genes: Paraburkholderia_fungorum_MAG_06__testmultiplegenomes.RAST.CDS.1491

25. FACOAL140ISO (R_rxn05247), EC 6.2.1.3
   ATP + CoA + Fatty acid (Iso-C14:0) -> Diphosphate + AMP + itdcoa  (cytosol)
   Genes: Paraburkholderia_fungorum_MAG_06__testmultiplegenomes.RAST.CDS.1267 or Paraburkholderia_fungorum_MAG_06__testmultiplegenomes.RAST.CDS.1058 or Paraburkholderia_fungorum_MAG_06__testmultiplegenomes.RAST.CDS.621 or Paraburkholderia_fungorum_MAG_06__testmultiplegenomes.RAST.CDS.309 or Paraburkholderia_fungorum_MAG_06__testmultiplegenomes.RAST.CDS.1712

26. FACOAL150anteiso (R_rxn05248), EC 6.2.1.3
   ATP + CoA + Fatty acid (Anteiso-C15:0) -> Diphosphate + AMP + aipdcoa  (cytosol)
   Genes: Paraburkholderia_fungorum_MAG_06__testmultiplegenomes.RAST.CDS.309 or Paraburkholderia_fungorum_MAG_06__testmultiplegenomes.RAST.CDS.1712 or Paraburkholderia_fungorum_MAG_06__testmultiplegenomes.RAST.CDS.621 or Paraburkholderia_fungorum_MAG_06__testmultiplegenomes.RAST.CDS.1267 or Paraburkholderia_fungorum_MAG_06__testmultiplegenomes.RAST.CDS.1058

27. FACOAL150ISO (R_rxn05249), EC 6.2.1.3
   ATP + CoA + Fatty acid (Iso-C15:0) -> Diphosphate + AMP + ipdcoa  (cytosol)
   Genes: Paraburkholderia_fungorum_MAG_06__testmultiplegenomes.RAST.CDS.1058 or Paraburkholderia_fungorum_MAG_06__testmultiplegenomes.RAST.CDS.1267 or Paraburkholderia_fungorum_MAG_06__testmultiplegenomes.RAST.CDS.621 or Paraburkholderia_fungorum_MAG_06__testmultiplegenomes.RAST.CDS.1712 or Paraburkholderia_fungorum_MAG_06__testmultiplegenomes.RAST.CDS.309

28. FACOAL160ISO (R_rxn05250), EC 6.2.1.3
   ATP + CoA + Fatty acid (iso-C16:0) -> Diphosphate + AMP + ihdcoa  (cytosol)
   Genes: Paraburkholderia_fungorum_MAG_06__testmultiplegenomes.RAST.CDS.309 or Paraburkholderia_fungorum_MAG_06__testmultiplegenomes.RAST.CDS.1712 or Paraburkholderia_fungorum_MAG_06__testmultiplegenomes.RAST.CDS.1058 or Paraburkholderia_fungorum_MAG_06__testmultiplegenomes.RAST.CDS.1267 or Paraburkholderia_fungorum_MAG_06__testmultiplegenomes.RAST.CDS.621

29. FACOAL170anteiso (R_rxn05251), EC 6.2.1.3
   ATP + CoA + Fatty acid (Anteiso-C17:0) -> Diphosphate + AMP + aihpdcoa  (cytosol)
   Genes: Paraburkholderia_fungorum_MAG_06__testmultiplegenomes.RAST.CDS.1267 or Paraburkholderia_fungorum_MAG_06__testmultiplegenomes.RAST.CDS.1058 or Paraburkholderia_fungorum_MAG_06__testmultiplegenomes.RAST.CDS.621 or Paraburkholderia_fungorum_MAG_06__testmultiplegenomes.RAST.CDS.309 or Paraburkholderia_fungorum_MAG_06__testmultiplegenomes.RAST.CDS.1712

30. FACOAL170ISO (R_rxn05252), EC 6.2.1.3
   ATP + CoA + Fatty acid (Iso-C17:0) -> Diphosphate + AMP + ihpdcoa  (cytosol)
   Genes: Paraburkholderia_fungorum_MAG_06__testmultiplegenomes.RAST.CDS.309 or Paraburkholderia_fungorum_MAG_06__testmultiplegenomes.RAST.CDS.1712 or Paraburkholderia_fungorum_MAG_06__testmultiplegenomes.RAST.CDS.1267 or Paraburkholderia_fungorum_MAG_06__testmultiplegenomes.RAST.CDS.621 or Paraburkholderia_fungorum_MAG_06__testmultiplegenomes.RAST.CDS.1058

31. 4 methyl 3 oxo hexanoyl ACP NADP plus oxidoreductase (R_rxn05360), EC 1.1.1.0
   H+ + NADPH + 4-methyl-3-oxo-hexanoyl-ACP <-> NADP+ + 4-methyl-3-hydroxy-hexanoyl-ACP  (cytosol)
   Genes: Paraburkholderia_fungorum_MAG_06__testmultiplegenomes.RAST.CDS.2056

32. 6 methyl 3 oxo octanoyl ACP NADP plus oxidoreductase (R_rxn05364), EC 1.1.1.0
   H+ + NADPH + 6m3oocACP <-> NADP+ + 6m3hocACP  (cytosol)
   Genes: Paraburkholderia_fungorum_MAG_06__testmultiplegenomes.RAST.CDS.2056

33. 8 methyl 3 oxo decanoyl ACP NADP plus oxidoreductase (R_rxn05368), EC 1.1.1.0
   H+ + NADPH + 8m3odcaACP <-> NADP+ + 8m3hdcaACP  (cytosol)
   Genes: Paraburkholderia_fungorum_MAG_06__testmultiplegenomes.RAST.CDS.2056

34. 10 methyl 3 oxo dodecanoyl ACP NADP plus oxidoreductase (R_rxn05372), EC 1.1.1.0
   H+ + NADPH + 10m3oddcaACP <-> NADP+ + 10m3hddcaACP  (cytosol)
   Genes: Paraburkholderia_fungorum_MAG_06__testmultiplegenomes.RAST.CDS.2056

35. 12 methyl 3 oxo tetra decanoyl ACP NADP plus oxidoreductase (R_rxn05376), EC 1.1.1.0
   H+ + NADPH + 12m3omyrsACP <-> NADP+ + 12m3hmyrsACP  (cytosol)
   Genes: Paraburkholderia_fungorum_MAG_06__testmultiplegenomes.RAST.CDS.2056

36. 14 methyl 3 oxo hexa decanoyl ACP NADP plus oxidoreductase (R_rxn05380), EC 1.1.1.0
   H+ + NADPH + 14m3opalmACP <-> NADP+ + 14m3hpalmACP  (cytosol)
   Genes: Paraburkholderia_fungorum_MAG_06__testmultiplegenomes.RAST.CDS.2056

37. 5 methyl 3 oxo hexanoyl ACP NADP plus oxidoreductase (R_rxn05385), EC 1.1.1.0
   H+ + NADPH + 5m3ohexACP <-> NADP+ + 5m3hhexACP  (cytosol)
   Genes: Paraburkholderia_fungorum_MAG_06__testmultiplegenomes.RAST.CDS.2056

38. 7 methyl 3 oxo octanoyl ACP NADP plus oxidoreductase (R_rxn05389), EC 1.1.1.0
   H+ + NADPH + 7m3oocACP <-> NADP+ + 7m3hocACP  (cytosol)
   Genes: Paraburkholderia_fungorum_MAG_06__testmultiplegenomes.RAST.CDS.2056

39. 9 methyl 3 oxo decanoyl ACP NADP plus oxidoreductase (R_rxn05393), EC 1.1.1.0
   H+ + NADPH + 9m3odcaACP <-> NADP+ + 9m3hdcaACP  (cytosol)
   Genes: Paraburkholderia_fungorum_MAG_06__testmultiplegenomes.RAST.CDS.2056

40. 11 methyl 3 oxo dodecanoyl ACP NADP plus oxidoreductase (R_rxn05397), EC 1.1.1.0
   H+ + NADPH + 11m3oddcaACP <-> NADP+ + 11m3hddcaACP  (cytosol)
   Genes: Paraburkholderia_fungorum_MAG_06__testmultiplegenomes.RAST.CDS.2056

41. 13 methyl 3 oxo tetra decanoyl ACP NADP plus oxidoreductase (R_rxn05401), EC 1.1.1.0
   H+ + NADPH + 13m3omyrsACP <-> NADP+ + 13m3hmyrsACP  (cytosol)
   Genes: Paraburkholderia_fungorum_MAG_06__testmultiplegenomes.RAST.CDS.2056

42. 15 methyl 3 oxo hexa decanoyl ACP NADP plus oxidoreductase (R_rxn05405), EC 1.1.1.0
   H+ + NADPH + 15m3opalmACP <-> NADP+ + 15m3hpalmACP  (cytosol)
   Genes: Paraburkholderia_fungorum_MAG_06__testmultiplegenomes.RAST.CDS.2056

43. 4 methyl 3 oxo pentanoyl ACP NADP plus oxidoreductase (R_rxn05410), EC 1.1.1.0
   H+ + NADPH + 4m3opentACP <-> NADP+ + 4m3hpentACP  (cytosol)
   Genes: Paraburkholderia_fungorum_MAG_06__testmultiplegenomes.RAST.CDS.2056

44. 6 methyl 3 oxo heptanoyl ACP NADP plus oxidoreductase (R_rxn05414), EC 1.1.1.0
   H+ + NADPH + 6m3oheptACP <-> NADP+ + 6m3hheptACP  (cytosol)
   Genes: Paraburkholderia_fungorum_MAG_06__testmultiplegenomes.RAST.CDS.2056

45. 8 methyl 3 oxo nonanoyl ACP NADP plus oxidoreductase (R_rxn05418), EC 1.1.1.0
   H+ + NADPH + 8m3ononACP <-> NADP+ + 8m3hnonACP  (cytosol)
   Genes: Paraburkholderia_fungorum_MAG_06__testmultiplegenomes.RAST.CDS.2056

46. 10 methyl 3 oxo undecanoyl ACP NADP plus oxidoreductase (R_rxn05422), EC 1.1.1.0
   H+ + NADPH + 10m3oundecACP <-> NADP+ + 10m3hundecACP  (cytosol)
   Genes: Paraburkholderia_fungorum_MAG_06__testmultiplegenomes.RAST.CDS.2056

47. 12 methyl 3 oxo tridecanoyl ACP NADP plus oxidoreductase (R_rxn05426), EC 1.1.1.0
   H+ + NADPH + 12m3otridecACP <-> NADP+ + 12m3htridecACP  (cytosol)
   Genes: Paraburkholderia_fungorum_MAG_06__testmultiplegenomes.RAST.CDS.2056

48. 14 methyl 3 oxo pentadecanoyl ACP NADP plus oxidoreductase (R_rxn05430), EC 1.1.1.0
   H+ + NADPH + 14m3opentdecACP <-> NADP+ + 14m3hpentdecACP  (cytosol)
   Genes: Paraburkholderia_fungorum_MAG_06__testmultiplegenomes.RAST.CDS.2056

49. Acyl carrier protein acetyltransferase (R_rxn05457)
   CoA + Myristoyl-ACP (n-C14:0ACP) <-> Tetradecanoyl-CoA (n-C14:0CoA) + ACP  (cytosol)
   Genes: Paraburkholderia_fungorum_MAG_06__testmultiplegenomes.RAST.CDS.1611

50. stearyl ACP acyl carrier protein transferase (R_rxn05459), EC 2.3.1.3
   H+ + CoA + Octadecanoyl-ACP (n-C18:0ACP) <-> ACP + Stearoyl-CoA (n-C18:0CoA)  (cytosol)
   Genes: Paraburkholderia_fungorum_MAG_06__testmultiplegenomes.RAST.CDS.1611

51. acyl acyl carrier protein synthetase n C14 1 (R_rxn08015), EC 6.2.1.20
   ATP + ACP + Tetradecenoate (n-C14:1) -> 2 H+ + Diphosphate + AMP + Cis-tetradec-7-enoyl-[acyl-carrier protein] (n-C14:1)  (cytosol)
   Genes: Paraburkholderia_fungorum_MAG_06__testmultiplegenomes.RAST.CDS.1609 or Paraburkholderia_fungorum_MAG_06__testmultiplegenomes.RAST.CDS.2304 or Paraburkholderia_fungorum_MAG_06__testmultiplegenomes.RAST.CDS.2305

52. glycerol 3 phosphate acyltransferase C14 1 (R_rxn08548), EC 2.3.1.15
   2 H+ + Glycerol 3-phosphate + Cis-tetradec-7-enoyl-[acyl-carrier protein] (n-C14:1) -> ACP + 1-tetradec-7-enoyl-sn-glycerol 3-phosphate  (cytosol)
   Genes: Paraburkholderia_fungorum_MAG_06__testmultiplegenomes.RAST.CDS.2305 or Paraburkholderia_fungorum_MAG_06__testmultiplegenomes.RAST.CDS.1609 or Paraburkholderia_fungorum_MAG_06__testmultiplegenomes.RAST.CDS.2304

53. Lysophospholipase L1 2 acylglycerophosphotidate n C14 1 periplasm (R_rxn08798), EC 3.1.1.5
   H2O + 1-tetradec-7-enoyl-sn-glycerol 3-phosphate -> 2 H+ + Glycerol 3-phosphate + Tetradecenoate (n-C14:1)  (cytosol)
   Genes: Paraburkholderia_fungorum_MAG_06__testmultiplegenomes.RAST.CDS.2374

54. glycerol 3 phosphate acyltransferase C12 0 (R_rxn08546), EC 2.3.1.15
   Glycerol 3-phosphate + Dodecanoyl-ACP (n-C12:0ACP) -> ACP + 1-dodecanoyl-sn-glycerol 3-phosphate  (cytosol)
   Genes: Paraburkholderia_fungorum_MAG_06__testmultiplegenomes.RAST.CDS.1609 or Paraburkholderia_fungorum_MAG_06__testmultiplegenomes.RAST.CDS.2304 or Paraburkholderia_fungorum_MAG_06__testmultiplegenomes.RAST.CDS.2305

55. Lysophospholipase L1 2 acylglycerophosphotidate n C12 0 periplasm (R_rxn08796), EC 3.1.1.5
   H2O + 1-dodecanoyl-sn-glycerol 3-phosphate <-> H+ + Glycerol 3-phosphate + Dodecanoate (n-C12:0)  (cytosol)
   Genes: Paraburkholderia_fungorum_MAG_06__testmultiplegenomes.RAST.CDS.2374

56. laurate acyl carrier protein ligase (R_rxn08020), EC 6.2.1.20
   ATP + ACP + Dodecanoate (n-C12:0) -> H+ + Diphosphate + AMP + Dodecanoyl-ACP (n-C12:0ACP)  (cytosol)
   Genes: Paraburkholderia_fungorum_MAG_06__testmultiplegenomes.RAST.CDS.2304 or Paraburkholderia_fungorum_MAG_06__testmultiplegenomes.RAST.CDS.1609 or Paraburkholderia_fungorum_MAG_06__testmultiplegenomes.RAST.CDS.2305

57. Lysophospholipase L1 2 acylglycerophosphoethanolamine n C12 0 periplasm (R_rxn08803), EC 3.1.1.5
   H2O + 1-Acyl-sn-glycero-3-phosphoethanolamine (n-C12:0) <-> H+ + Sn-Glycero-3-phosphoethanolamine + Dodecanoate (n-C12:0)  (cytosol)
   Genes: Paraburkholderia_fungorum_MAG_06__testmultiplegenomes.RAST.CDS.2374

58. Lysophospholipase L1 2 acylglycerophosphoglycerol n C12 0 periplasm (R_rxn08810), EC 3.1.1.5
   H2O + 1-Acyl-sn-glycero-3-phosphoglycerol (n-C12:0) <-> H+ + Dodecanoate (n-C12:0) + Glycerophosphoglycerol  (cytosol)
   Genes: Paraburkholderia_fungorum_MAG_06__testmultiplegenomes.RAST.CDS.2374

59. Lysophospholipase L2 2 acylglycerophosphotidate n C12 0 (R_rxn08817), EC 3.1.1.5
   H2O + 2-dodecanoyl-sn-glycerol 3-phosphate <-> 2 H+ + Glycerol 3-phosphate + Dodecanoate (n-C12:0)  (cytosol)
   Genes: Paraburkholderia_fungorum_MAG_06__testmultiplegenomes.RAST.CDS.2374

60. Lysophospholipase L2 2 acylglycerophosphoethanolamine n C12 0 (R_rxn08838), EC 3.1.1.5
   H2O + 2-Acyl-sn-glycero-3-phosphoethanolamine (n-C12:0) <-> H+ + Sn-Glycero-3-phosphoethanolamine + Dodecanoate (n-C12:0)  (cytosol)
   Genes: Paraburkholderia_fungorum_MAG_06__testmultiplegenomes.RAST.CDS.2374

61. Lysophospholipase L2 2 acylglycerophosphoglycerol n C12 0 (R_rxn08845), EC 3.1.1.5
   H2O + 2-Acyl-sn-glycero-3-phosphoglycerol (n-C12:0) <-> H+ + Dodecanoate (n-C12:0) + Glycerophosphoglycerol  (cytosol)
   Genes: Paraburkholderia_fungorum_MAG_06__testmultiplegenomes.RAST.CDS.2374

62. Glycerophosphodiester phosphodiesterase (R_rxn08669), EC 3.1.4.46
   H2O + Glycerophosphoglycerol -> H+ + Glycerol 3-phosphate + Glycerol  (cytosol)
   Genes: Paraburkholderia_fungorum_MAG_06__testmultiplegenomes.RAST.CDS.900

63. glycerol 3 phosphate acyltransferase C16 0 (R_rxn08549), EC 2.3.1.15
   2 H+ + Glycerol 3-phosphate + Palmitoyl-ACP (n-C16:0ACP) -> ACP + 1-hexadecanoyl-sn-glycerol 3-phosphate  (cytosol)
   Genes: Paraburkholderia_fungorum_MAG_06__testmultiplegenomes.RAST.CDS.2305 or Paraburkholderia_fungorum_MAG_06__testmultiplegenomes.RAST.CDS.2304 or Paraburkholderia_fungorum_MAG_06__testmultiplegenomes.RAST.CDS.1609

64. Lysophospholipase L1 2 acylglycerophosphotidate n C16 0 periplasm (R_rxn08799), EC 3.1.1.5
   H2O + 1-hexadecanoyl-sn-glycerol 3-phosphate <-> 2 H+ + Glycerol 3-phosphate + Hexadecanoate (n-C16:0)  (cytosol)
   Genes: Paraburkholderia_fungorum_MAG_06__testmultiplegenomes.RAST.CDS.2374

65. glycerol 3 phosphate dehydrogenase menaquinone 8 (R_rxn08557), EC 1.1.99.5
   Glycerol 3-phosphate + Menaquinone 8 -> Dihydroxyacetone phosphate + Menaquinol 8  (cytosol)
   Genes: Paraburkholderia_fungorum_MAG_06__testmultiplegenomes.RAST.CDS.1437

66. fumarate reductase (R_rxn08527), EC 1.3.99.1
   Fumarate + Menaquinol 8 <-> Succinate + Menaquinone 8  (cytosol)
   Genes: Paraburkholderia_fungorum_MAG_06__testmultiplegenomes.RAST.CDS.102 and Paraburkholderia_fungorum_MAG_06__testmultiplegenomes.RAST.CDS.103

67. Glycolate oxidase (R_rxn08656)
   Glycolate + Menaquinone 8 -> Glyoxylate + Menaquinol 8  (cytosol)
   Genes: Paraburkholderia_fungorum_MAG_06__testmultiplegenomes.RAST.CDS.1014 and Paraburkholderia_fungorum_MAG_06__testmultiplegenomes.RAST.CDS.1012 and Paraburkholderia_fungorum_MAG_06__testmultiplegenomes.RAST.CDS.1013

68. aldehyde dehydrogenase glyoxylate NAD (R_rxn05734)
   H2O + NAD+ + Glyoxylate <-> 2 H+ + NADH + Oxalate  (cytosol)
   Genes: Paraburkholderia_fungorum_MAG_06__testmultiplegenomes.RAST.CDS.593 or Paraburkholderia_fungorum_MAG_06__testmultiplegenomes.RAST.CDS.1902 or Paraburkholderia_fungorum_MAG_06__testmultiplegenomes.RAST.CDS.62 or Paraburkholderia_fungorum_MAG_06__testmultiplegenomes.RAST.CDS.414 or Paraburkholderia_fungorum_MAG_06__testmultiplegenomes.RAST.CDS.698

69. RXN 13329c (R_rxn23589)
   Ammonium + Glyoxylate -> H2O + imogly  (cytosol)
   Genes: unknown gene

70. NADH dehydrogenase menaquinone 8 0 protons (R_rxn08971), EC 1.6.5.3
   H+ + NADH + Menaquinone 8 -> NAD+ + Menaquinol 8  (cytosol)
   Genes: Paraburkholderia_fungorum_MAG_06__testmultiplegenomes.RAST.CDS.173

71. GramNegativeBiomass auto biomass (bio1)
   40.1102 ATP + 35.5403 H2O + 0.00280616 Riboflavin + 0.00280616 NAD+ + 0.00280616 Fe2+ + 0.00280616 Iron (Fe3+) + 0.00280616 NADP+ + 0.219088 L-Glutamate + 0.219088 L-Glutamine + 0.00280616 CoA + 0.0908319 UTP + 0.00280616 FMN + 0.00280616 FAD + 0.00280616 Pyridoxal 5'-phosphate + 0.127801 L-Methionine + 0.00280616 S-Adenosyl-L-methionine + 0.179456 L-Serine + 0.00280616 Protoheme + 0.135407 GTP + 0.200831 L-Aspartate + 0.50987 Glycine + 0.427934 L-Alanine + 0.00280616 UDP-N-acetyl-D-glucosamine + 0.285438 L-Lysine + 0.00280616 Reduced glutathione + 0.0841036 CTP + 0.00280616 Thiamine diphosphate + 0.0472019 L-Tryptophan + 0.154519 L-Phenylalanine + 0.120677 L-Tyrosine + 0.211073 L-Threonine + 0.0761465 L-Cysteine + 0.00280616 5,6,7,8-Tetrahydrofolate + 0.00280616 10-Formyltetrahydrofolate + 0.00280616 5-Methyltetrahydrofolate + 0.00280616 Biotin + 0.375389 L-Leucine + 0.0121422 DATP + 0.0792636 L-Histidine + 0.352233 L-Valine + 0.184355 L-Proline + 0.00280616 Adenosylcobalamin + 0.0198952 DGTP + 0.00280616 Putrescine + 0.00280616 Spermidine + 0.0121422 DTTP + 0.241799 L-Isoleucine + 0.0198952 DCTP + 0.00280616 Siroheme + 0.0250106 Undecaprenyl diphosphate + 0.00280616 Zinc + 0.00280616 Sulfate + 0.00280616 Potassium + 0.246697 L-Arginine + 0.00280616 ACP + 0.200831 L-Asparagine + 0.00280616 Calcium + 0.00280616 Copper + 0.00280616 Manganese + 0.00280616 Chloride + 0.00280616 Co2+ + 0.00280616 Menaquinone 8 + 0.00280616 2-Demethylmenaquinone 8 + 0.00280616 Ubiquinone-8 + 0.0250106 Core oligosaccharide lipid A + 0.00280616 Magnesium + 0.0311453 Phosphatidylglycerol (dioctadecanoyl, n-C18:0) + 0.0311453 Phosphatidylethanolamine (dioctadecanoyl, n-C18:0) + 0.0250106 PGP + 0.0311453 Cardiolipin (tetraoctadecanoyl, n-C18:0) + proteinsynth + dnarep + rnatrans -> 40 H+ + 40 ADP + 39.9972 Phosphate + Biomass: total + 0.484593 Diphosphate + 0.00280616 5,6-Dimethylbenzimidazole + 0.00280616 Cobinamide + 0.00280616 Apoprotein + 0.0250106 PGPm1  (cytosol)

72. Peptidoglycan subunit synthesis (R_rxn10199)
   Undecaprenyl-diphospho-N-acetylmuramoyl-(N-acetylglucosamine)-L-ala-D-glu-meso-2,6-diaminopimeloyl-D-ala-D-ala + PGPm1 <-> Undecaprenyl diphosphate + PGP  (cytosol)
   Genes: Paraburkholderia_fungorum_MAG_06__testmultiplegenomes.RAST.CDS.1145

73. O16 antigen polymerase periplasm (R_rxn09022)
   2 O16 antigen undecaprenyl diphosphate <-> Undecaprenyl diphosphate + (O16 antigen)x2 undecaprenyl diphosphate  (cytosol)
   Genes: Paraburkholderia_fungorum_MAG_06__testmultiplegenomes.RAST.CDS.1960

74. O16 antigen polymerase periplasm (R_rxn09023)
   O16 antigen undecaprenyl diphosphate + (O16 antigen)x2 undecaprenyl diphosphate <-> Undecaprenyl diphosphate + (O16 antigen)x3 undecaprenyl diphosphate  (cytosol)
   Genes: Paraburkholderia_fungorum_MAG_06__testmultiplegenomes.RAST.CDS.1960

75. fumarate reductase (R_rxn08528), EC 1.3.99.1
   Fumarate + 2-Demethylmenaquinol 8 <-> Succinate + 2-Demethylmenaquinone 8  (cytosol)
   Genes: Paraburkholderia_fungorum_MAG_06__testmultiplegenomes.RAST.CDS.102 and Paraburkholderia_fungorum_MAG_06__testmultiplegenomes.RAST.CDS.103

76. Glycolate oxidase (R_rxn08657)
   Glycolate + 2-Demethylmenaquinone 8 -> Glyoxylate + 2-Demethylmenaquinol 8  (cytosol)
   Genes: Paraburkholderia_fungorum_MAG_06__testmultiplegenomes.RAST.CDS.1013 and Paraburkholderia_fungorum_MAG_06__testmultiplegenomes.RAST.CDS.1012 and Paraburkholderia_fungorum_MAG_06__testmultiplegenomes.RAST.CDS.1014

77. quinone reductase (R_rxn08976), EC 1.6.5.2, 1.6.5.3
   H+ + NADH + 2-Demethylmenaquinone 8 -> NAD+ + 2-Demethylmenaquinol 8  (cytosol)
   Genes: Paraburkholderia_fungorum_MAG_06__testmultiplegenomes.RAST.CDS.173

78. S adenosylmethione 2 demethylmenaquinone methyltransferase (R_rxn10094)
   S-Adenosyl-L-methionine + 2-Demethylmenaquinone 8 -> H+ + S-Adenosyl-L-homocysteine + Menaquinone 8  (cytosol)
   Genes: unknown gene

79. Glycerophosphodiester phosphodiesterase Glycerophosphoserine (R_rxn08668), EC 3.1.4.46
   H2O + Glycerophosphoserine <-> H+ + L-Serine + Glycerol 3-phosphate  (cytosol)
   Genes: Paraburkholderia_fungorum_MAG_06__testmultiplegenomes.RAST.CDS.900

80. Lysophospholipase L1 2 acylglycerophosphotidate n C14 0 periplasm (R_rxn08797), EC 3.1.1.5
   H2O + 1-tetradecanoyl-sn-glycerol 3-phosphate <-> H+ + Glycerol 3-phosphate + Tetradecanoate (n-C14:0)  (cytosol)
   Genes: Paraburkholderia_fungorum_MAG_06__testmultiplegenomes.RAST.CDS.2374

81. Lysophospholipase L1 2 acylglycerophosphotidate n C16 1 periplasm (R_rxn08800), EC 3.1.1.5
   H2O + 1-hexadec-9-enoyl-sn-glycerol 3-phosphate <-> 2 H+ + Glycerol 3-phosphate + Hexadecenoate (n-C16:1)  (cytosol)
   Genes: Paraburkholderia_fungorum_MAG_06__testmultiplegenomes.RAST.CDS.2374

82. Lysophospholipase L1 2 acylglycerophosphotidate n C18 0 periplasm (R_rxn08801), EC 3.1.1.5
   H2O + 1-octadecanoyl-sn-glycerol 3-phosphate <-> H+ + Glycerol 3-phosphate + Octadecanoate (n-C18:0)  (cytosol)
   Genes: Paraburkholderia_fungorum_MAG_06__testmultiplegenomes.RAST.CDS.2374

83. Lysophospholipase L1 2 acylglycerophosphotidate n C18 1 periplasm (R_rxn08802), EC 3.1.1.5
   H2O + 1-octadec-11-enoyl-sn-glycerol 3-phosphate <-> 2 H+ + Glycerol 3-phosphate + Octadecenoate (n-C18:1)  (cytosol)
   Genes: Paraburkholderia_fungorum_MAG_06__testmultiplegenomes.RAST.CDS.2374

84. Lysophospholipase L2 2 acylglycerophosphotidate n C14 0 (R_rxn08818), EC 3.1.1.5
   H2O + 2-tetradecanoyl-sn-glycerol 3-phosphate <-> 2 H+ + Glycerol 3-phosphate + Tetradecanoate (n-C14:0)  (cytosol)
   Genes: Paraburkholderia_fungorum_MAG_06__testmultiplegenomes.RAST.CDS.2374

85. Lysophospholipase L2 2 acylglycerophosphotidate n C16 0 (R_rxn08820), EC 3.1.1.5
   H2O + 2-hexadecanoyl-sn-glycerol 3-phosphate <-> 2 H+ + Glycerol 3-phosphate + Hexadecanoate (n-C16:0)  (cytosol)
   Genes: Paraburkholderia_fungorum_MAG_06__testmultiplegenomes.RAST.CDS.2374

86. Lysophospholipase L2 2 acylglycerophosphotidate n C16 1 (R_rxn08821), EC 3.1.1.5
   H2O + 2-hexadec-9-enoyl-sn-glycerol 3-phosphate <-> 2 H+ + Glycerol 3-phosphate + Hexadecenoate (n-C16:1)  (cytosol)
   Genes: Paraburkholderia_fungorum_MAG_06__testmultiplegenomes.RAST.CDS.2374

87. Lysophospholipase L2 2 acylglycerophosphotidate n C18 0 (R_rxn08822), EC 3.1.1.5
   H2O + 2-octadecanoyl-sn-glycerol 3-phosphate <-> 2 H+ + Glycerol 3-phosphate + Octadecanoate (n-C18:0)  (cytosol)
   Genes: Paraburkholderia_fungorum_MAG_06__testmultiplegenomes.RAST.CDS.2374

88. Lysophospholipase L2 2 acylglycerophosphotidate n C18 1 (R_rxn08823), EC 3.1.1.5
   H2O + 2-octadec-11-enoyl-sn-glycerol 3-phosphate <-> 2 H+ + Glycerol 3-phosphate + Octadecenoate (n-C18:1)  (cytosol)
   Genes: Paraburkholderia_fungorum_MAG_06__testmultiplegenomes.RAST.CDS.2374

89. Phosphatidylglycerol synthase n C12 0 (R_rxn09108), EC 2.7.8.5
   Glycerol 3-phosphate + CDP-1,2-didodecanoylglycerol <-> CMP + Phosphatidylglycerophosphate (didodecanoyl, n-C12:0)  (cytosol)
   Genes: Paraburkholderia_fungorum_MAG_06__testmultiplegenomes.RAST.CDS.1587

90. phosphatidylglycerol phosphate phosphatase periplasm n C14 0 (R_rxn09101), EC 3.1.3.27
   H2O + Phosphatidylglycerophosphate (didodecanoyl, n-C12:0) -> H+ + Phosphate + Phosphatidylglycerol (didodecanoyl, n-C12:0)  (cytosol)
   Genes: Paraburkholderia_fungorum_MAG_06__testmultiplegenomes.RAST.CDS.1353

91. Phosphatidylglycerol synthase n C14 0 (R_rxn09109), EC 2.7.8.5
   Glycerol 3-phosphate + CDP-1,2-ditetradecanoylglycerol <-> CMP + Phosphatidylglycerophosphate (ditetradecanoyl, n-C14:0)  (cytosol)
   Genes: Paraburkholderia_fungorum_MAG_06__testmultiplegenomes.RAST.CDS.1587

92. phosphatidylglycerol phosphate phosphatase periplasm n C14 0 (R_rxn09102), EC 3.1.3.27
   H2O + Phosphatidylglycerophosphate (ditetradecanoyl, n-C14:0) -> H+ + Phosphate + Phosphatidylglycerol (ditetradecanoyl, n-C14:0)  (cytosol)
   Genes: Paraburkholderia_fungorum_MAG_06__testmultiplegenomes.RAST.CDS.1353

93. Phosphatidylglycerol synthase n C14 1 (R_rxn09110), EC 2.7.8.5
   Glycerol 3-phosphate + CDP-1,2-ditetradec-7-enoylglycerol <-> CMP + Phosphatidylglycerophosphate (ditetradec-7-enoyl, n-C14:1)  (cytosol)
   Genes: Paraburkholderia_fungorum_MAG_06__testmultiplegenomes.RAST.CDS.1587

94. phosphatidylglycerol phosphate phosphatase periplasm n C14 1 (R_rxn09103), EC 3.1.3.27
   H2O + Phosphatidylglycerophosphate (ditetradec-7-enoyl, n-C14:1) -> H+ + Phosphate + Phosphatidylglycerol (ditetradec-7-enoyl, n-C14:1)  (cytosol)
   Genes: Paraburkholderia_fungorum_MAG_06__testmultiplegenomes.RAST.CDS.1353

95. Phosphatidylglycerol synthase n C16 0 (R_rxn09111), EC 2.7.8.5
   Glycerol 3-phosphate + CDP-1,2-dihexadecanoylglycerol <-> CMP + Phosphatidylglycerophosphate (dihexadecanoyl, n-C16:0)  (cytosol)
   Genes: Paraburkholderia_fungorum_MAG_06__testmultiplegenomes.RAST.CDS.1587

96. phosphatidylglycerol phosphate phosphatase periplasm n C16 0 (R_rxn09104), EC 3.1.3.27
   H2O + Phosphatidylglycerophosphate (dihexadecanoyl, n-C16:0) -> H+ + Phosphate + Phosphatidylglycerol (dihexadecanoyl, n-C16:0)  (cytosol)
   Genes: Paraburkholderia_fungorum_MAG_06__testmultiplegenomes.RAST.CDS.1353

97. apolipoprotein N acyltransferase phosphatidylglycerol periplasm (R_rxn08120)
   alipp + Phosphatidylglycerol (dihexadecanoyl, n-C16:0) <-> H+ + lipp + 2-Acyl-sn-glycero-3-phosphoglycerol (n-C16:0)  (cytosol)
   Genes: Paraburkholderia_fungorum_MAG_06__testmultiplegenomes.RAST.CDS.1420

98. Lysophospholipase L2 2 acylglycerophosphoglycerol n C16 0 (R_rxn08848), EC 3.1.1.5
   H2O + 2-Acyl-sn-glycero-3-phosphoglycerol (n-C16:0) <-> H+ + Hexadecanoate (n-C16:0) + Glycerophosphoglycerol  (cytosol)
   Genes: Paraburkholderia_fungorum_MAG_06__testmultiplegenomes.RAST.CDS.2374

99. Lysophospholipase L1 2 acylglycerophosphoglycerol n C14 0 periplasm (R_rxn08811), EC 3.1.1.5
   H2O + 1-Acyl-sn-glycero-3-phosphoglycerol (n-C14:0) <-> H+ + Tetradecanoate (n-C14:0) + Glycerophosphoglycerol  (cytosol)
   Genes: Paraburkholderia_fungorum_MAG_06__testmultiplegenomes.RAST.CDS.2374

100. Lysophospholipase L1 2 acylglycerophosphoglycerol n C14 1 periplasm (R_rxn08812), EC 3.1.1.5
   H2O + 1-Acyl-sn-glycero-3-phosphoglycerol (n-C14:1) <-> H+ + Tetradecenoate (n-C14:1) + Glycerophosphoglycerol  (cytosol)
   Genes: Paraburkholderia_fungorum_MAG_06__testmultiplegenomes.RAST.CDS.2374

101. Lysophospholipase L1 2 acylglycerophosphoglycerol n C16 0 periplasm (R_rxn08813), EC 3.1.1.5
   H2O + 1-Acyl-sn-glycero-3-phosphoglycerol (n-C16:0) <-> H+ + Hexadecanoate (n-C16:0) + Glycerophosphoglycerol  (cytosol)
   Genes: Paraburkholderia_fungorum_MAG_06__testmultiplegenomes.RAST.CDS.2374

102. Lysophospholipase L1 2 acylglycerophosphoglycerol n C16 1 periplasm (R_rxn08814), EC 3.1.1.5
   H2O + 1-Acyl-sn-glycero-3-phosphoglycerol (n-C16:1) <-> H+ + Hexadecenoate (n-C16:1) + Glycerophosphoglycerol  (cytosol)
   Genes: Paraburkholderia_fungorum_MAG_06__testmultiplegenomes.RAST.CDS.2374

103. Lysophospholipase L1 2 acylglycerophosphoglycerol n C18 0 periplasm (R_rxn08815), EC 3.1.1.5
   H2O + 1-Acyl-sn-glycero-3-phosphoglycerol (n-C18:0) <-> H+ + Glycerophosphoglycerol + Octadecanoate (n-C18:0)  (cytosol)
   Genes: Paraburkholderia_fungorum_MAG_06__testmultiplegenomes.RAST.CDS.2374

104. Lysophospholipase L1 2 acylglycerophosphoglycerol n C18 1 periplasm (R_rxn08816), EC 3.1.1.5
   H2O + 1-Acyl-sn-glycero-3-phosphoglycerol (n-C18:1) <-> H+ + Glycerophosphoglycerol + Octadecenoate (n-C18:1)  (cytosol)
   Genes: Paraburkholderia_fungorum_MAG_06__testmultiplegenomes.RAST.CDS.2374

105. Lysophospholipase L2 2 acylglycerophosphoglycerol n C14 0 (R_rxn08846), EC 3.1.1.5
   H2O + 2-Acyl-sn-glycero-3-phosphoglycerol (n-C14:0) <-> H+ + Tetradecanoate (n-C14:0) + Glycerophosphoglycerol  (cytosol)
   Genes: Paraburkholderia_fungorum_MAG_06__testmultiplegenomes.RAST.CDS.2374

106. Lysophospholipase L2 2 acylglycerophosphoglycerol n C16 1 (R_rxn08849), EC 3.1.1.5
   H2O + 2-Acyl-sn-glycero-3-phosphoglycerol (n-C16:1) <-> H+ + Hexadecenoate (n-C16:1) + Glycerophosphoglycerol  (cytosol)
   Genes: Paraburkholderia_fungorum_MAG_06__testmultiplegenomes.RAST.CDS.2374

107. Lysophospholipase L2 2 acylglycerophosphoglycerol n C18 0 (R_rxn08850), EC 3.1.1.5
   H2O + 2-Acyl-sn-glycero-3-phosphoglycerol (n-C18:0) <-> H+ + Glycerophosphoglycerol + Octadecanoate (n-C18:0)  (cytosol)
   Genes: Paraburkholderia_fungorum_MAG_06__testmultiplegenomes.RAST.CDS.2374

108. Lysophospholipase L2 2 acylglycerophosphoglycerol n C18 1 (R_rxn08851), EC 3.1.1.5
   H2O + 2-Acyl-sn-glycero-3-phosphoglycerol (n-C18:1) <-> H+ + Glycerophosphoglycerol + Octadecenoate (n-C18:1)  (cytosol)
   Genes: Paraburkholderia_fungorum_MAG_06__testmultiplegenomes.RAST.CDS.2374

109. Lysophospholipase L2 2 acylglycerophosphoethanolamine n C18 1 (R_rxn08844), EC 3.1.1.5
   H2O + 2-Acyl-sn-glycero-3-phosphoethanolamine (n-C18:1) <-> H+ + Sn-Glycero-3-phosphoethanolamine + Octadecenoate (n-C18:1)  (cytosol)
   Genes: Paraburkholderia_fungorum_MAG_06__testmultiplegenomes.RAST.CDS.2374

110. Lysophospholipase L1 2 acylglycerophosphoethanolamine n C14 0 periplasm (R_rxn08804), EC 3.1.1.5
   H2O + 1-Acyl-sn-glycero-3-phosphoethanolamine (n-C14:0) <-> H+ + Sn-Glycero-3-phosphoethanolamine + Tetradecanoate (n-C14:0)  (cytosol)
   Genes: Paraburkholderia_fungorum_MAG_06__testmultiplegenomes.RAST.CDS.2374

111. Lysophospholipase L1 2 acylglycerophosphoethanolamine n C14 1 periplasm (R_rxn08805), EC 3.1.1.5
   H2O + 1-Acyl-sn-glycero-3-phosphoethanolamine (n-C14:1) <-> H+ + Sn-Glycero-3-phosphoethanolamine + Tetradecenoate (n-C14:1)  (cytosol)
   Genes: Paraburkholderia_fungorum_MAG_06__testmultiplegenomes.RAST.CDS.2374

112. Lysophospholipase L1 2 acylglycerophosphoethanolamine n C16 0 periplasm (R_rxn08806), EC 3.1.1.5
   H2O + 1-Acyl-sn-glycero-3-phosphoethanolamine (n-C16:0) <-> H+ + Hexadecanoate (n-C16:0) + Sn-Glycero-3-phosphoethanolamine  (cytosol)
   Genes: Paraburkholderia_fungorum_MAG_06__testmultiplegenomes.RAST.CDS.2374

113. Lysophospholipase L1 2 acylglycerophosphoethanolamine n C16 1 periplasm (R_rxn08807), EC 3.1.1.5
   H2O + 1-Acyl-sn-glycero-3-phosphoethanolamine (n-C16:1) <-> H+ + Sn-Glycero-3-phosphoethanolamine + Hexadecenoate (n-C16:1)  (cytosol)
   Genes: Paraburkholderia_fungorum_MAG_06__testmultiplegenomes.RAST.CDS.2374

114. Lysophospholipase L2 2 acylglycerophosphoethanolamine n C14 0 (R_rxn08839), EC 3.1.1.5
   H2O + 2-Acyl-sn-glycero-3-phosphoethanolamine (n-C14:0) <-> H+ + Sn-Glycero-3-phosphoethanolamine + Tetradecanoate (n-C14:0)  (cytosol)
   Genes: Paraburkholderia_fungorum_MAG_06__testmultiplegenomes.RAST.CDS.2374

115. Lysophospholipase L2 2 acylglycerophosphoethanolamine n C16 0 (R_rxn08841), EC 3.1.1.5
   H2O + 2-Acyl-sn-glycero-3-phosphoethanolamine (n-C16:0) <-> H+ + Hexadecanoate (n-C16:0) + Sn-Glycero-3-phosphoethanolamine  (cytosol)
   Genes: Paraburkholderia_fungorum_MAG_06__testmultiplegenomes.RAST.CDS.2374